# RNA processing > organelle machinery > pre-RNA splicing

Organism: Cucumis sativus
Source: MapMan bin assignment (MapMan store resource 536)

RNA processing > organelle machinery > pre-RNA splicing > plastidial RNA splicing (35):
csav3_1g006530, csav3_1g029000, csav3_1g034610, csav3_1g035710, csav3_1g037710, csav3_1g038160, csav3_2g002040, csav3_2g009100, csav3_2g030450, csav3_2g033770, csav3_2g035140, csav3_3g010060, csav3_3g012610, csav3_3g016240, csav3_3g020220, csav3_3g028800, csav3_3g040680, csav3_3g041760, csav3_3g042020, csav3_4g032240, csav3_5g015000, csav3_5g025020, csav3_5g025450, csav3_5g025680, csav3_5g025690,
csav3_5g025700, csav3_5g031420, csav3_5g032760, csav3_5g035270, csav3_6g010140, csav3_6g043910, csav3_7g000290, csav3_7g025270, csav3_7g029250, yp_247580.1

RNA processing > organelle machinery > pre-RNA splicing > mitochondrial RNA splicing (26):
- csav3_1g008180
- csav3_1g017070
- csav3_1g032460
- csav3_1g041710
- csav3_2g004500
- csav3_3g005150
- csav3_3g009380
- csav3_3g023000
- csav3_3g025150
- csav3_3g040890
- csav3_3g043110
- csav3_3g049580
- csav3_4g012020
- csav3_4g032180
- csav3_4g032580
- csav3_5g005760
- csav3_5g024140
- csav3_5g027060
- csav3_5g035010
- csav3_5g036110
- csav3_5g038360
- csav3_6g002540
- csav3_7g006390
- csav3_7g026910
- csav3_ung047340
- yp_004849345.1

Identifier: 16.6.1
Parent bin: RNA processing > organelle machinery
Child terms with annotated genes: RNA processing > organelle machinery > pre-RNA splicing > plastidial RNA splicing (35); RNA processing > organelle machinery > pre-RNA splicing > mitochondrial RNA splicing (26)
